A KEGG organism pathway
Organism: Candidatus Malacoplasma girerdii (Prokaryotes > Bacteria > Mycoplasmatota > Malacoplasma)
Projected from a reference pathway through KEGG orthologs, so not all of it need apply to this organism.
Only part of this genome's gene assignments is listed here.

## Reactions
* 1-Acyl-sn-glycerol 3-phosphate => Phosphatidate. Phosphatidate + CoA <=> 1-Acyl-sn-glycerol 3-phosphate + Acyl-CoA (R02241, EC 2.3.1.51). Catalysed by 1-acyl-sn-glycerol-3-phosphate acyltransferase: plsC (MGM1_5650).
* Acyl phosphate + sn-Glycerol 3-phosphate => 1-Acyl-sn-glycerol 3-phosphate. Acyl phosphate + sn-Glycerol 3-phosphate <=> 1-Acyl-sn-glycerol 3-phosphate + Orthophosphate (R12241, EC 2.3.1.275). Catalysed by acyl phosphate:glycerol-3-phosphate acyltransferase: MGM1_3130.
* Acyl-[acyl-carrier protein] => Acyl phosphate. Acyl-[acyl-carrier protein] + Orthophosphate <=> Acyl phosphate + Acyl-carrier protein (R12240, EC 2.3.1.274). Catalysed by phosphate acyltransferase: plsX (MGM1_0330).

The pathway described above: Glycerolipid metabolism - Candidatus Malacoplasma girerdii
KEGG pathway mgj00561
Class: Metabolism > Lipid metabolism
